UDP-N-acetylgalactosamine biosynthesis

Organism: Ananas comosus
Source: Plant Reactome R-ACO-1119386; GO: UDP-N-acetylgalactosamine biosynthetic process (GO:0019277)

Inferred computationally, by protein orthology, from the curated rice pathway; names of forms and residue numbers follow that pathway's proteins.

Part of: Secondary metabolism

Steps in order:

1. Glucosamine--fructose-6-phosphate aminotransferase (isomerizing)
Fru(6)P + L-Gln → L-Glu + GlcN6P
Compartment: cytosol
Catalyst: Aco023952.1.path1, L-glutamine:D-fructose-6-phosphate transaminase (isomerizing) activity (EC 2.6.1.16)
Where:
  Fru(6)P = beta-D-fructofuranose 6-phosphate(2-)
  L-Gln = L-glutamine zwitterion
  L-Glu = L-glutamate(1-)
  GlcN6P = alpha-D-glucosamine 6-phosphate(1-)
Next: step 2

2. Glucosamine-phosphate N-acetyltransferase
Ac-CoA + GlcN6P → CoA-SH + AcGlcN6P
Compartment: cytosol
Catalyst: Aco000772.1.path1, glucosamine 6-phosphate N-acetyltransferase activity (EC 2.3.1.4)
Where:
  Ac-CoA = acetyl-CoA(4-)
  CoA-SH = coenzyme A(4-)
  AcGlcN6P = N-acetyl-D-glucosamine 6-phosphate(2-)
Next: step 3

3. Phosphoacetylglucosamine mutase
AcGlcN6P → AcGlcN1P
Compartment: cytosol
Catalyst: LOC109714699, phosphoacetylglucosamine mutase activity (EC 5.4.2.3)
Where:
  AcGlcN1P = N-acetyl-alpha-D-glucosamine 1-phosphate(2-)

Participating genes (3): Aco000772.1.path1, Aco023952.1.path1, LOC109714699